Regulon: ONIVA03G06360 targets (part 5 of 8)
Species: Oryza nivara
Database: PlantRegMap
Method: promoter scan with the factor's binding motif, no further support

Genes with the motif in their promoter, continued:
ONIVA05G16760, ONIVA05G16780, ONIVA05G16800, ONIVA05G16810, ONIVA05G16820, ONIVA05G16860, ONIVA05G16900, ONIVA05G16910, ONIVA05G16920, ONIVA05G16980, ONIVA05G17000, ONIVA05G17010, ONIVA05G17060, ONIVA05G17070, ONIVA05G17080, ONIVA05G17090, ONIVA05G17110, ONIVA05G17140, ONIVA05G17150, ONIVA05G17160, ONIVA05G17170, ONIVA05G17190, ONIVA05G17200, ONIVA05G17230, ONIVA05G17280,
ONIVA05G17290, ONIVA05G17310, ONIVA05G17340, ONIVA05G17350, ONIVA05G17370, ONIVA05G17380, ONIVA05G17390, ONIVA05G17420, ONIVA05G17430, ONIVA05G17440, ONIVA05G17450, ONIVA05G17480, ONIVA05G17500, ONIVA05G17540, ONIVA05G17610, ONIVA05G17630, ONIVA05G17640, ONIVA05G17650, ONIVA05G17690, ONIVA05G17720, ONIVA05G17740, ONIVA05G17750, ONIVA05G17760, ONIVA05G17770, ONIVA05G17810,
ONIVA05G17820, ONIVA05G17850, ONIVA05G17860, ONIVA05G17880, ONIVA05G17940, ONIVA05G18010, ONIVA05G18040, ONIVA05G18050, ONIVA05G18060, ONIVA05G18070, ONIVA05G18100, ONIVA05G18110, ONIVA05G18120, ONIVA05G18140, ONIVA05G18200, ONIVA05G18220, ONIVA05G18240, ONIVA05G18270, ONIVA05G18280, ONIVA05G18300, ONIVA05G18310, ONIVA05G18320, ONIVA05G18340, ONIVA05G18350, ONIVA05G18380,
ONIVA05G18420, ONIVA05G18440, ONIVA05G18460, ONIVA05G18500, ONIVA05G18510, ONIVA05G18540, ONIVA05G18600, ONIVA05G18680, ONIVA05G18710, ONIVA05G18740, ONIVA05G18760, ONIVA05G18770, ONIVA05G18840, ONIVA05G18870, ONIVA05G18890, ONIVA05G18900, ONIVA05G18910, ONIVA05G18920, ONIVA05G18940, ONIVA05G18950, ONIVA05G18970, ONIVA05G19010, ONIVA05G19050, ONIVA05G19060, ONIVA05G19090,
ONIVA05G19110, ONIVA05G19120, ONIVA05G19130, ONIVA05G19160, ONIVA05G19170, ONIVA05G19240, ONIVA05G19260, ONIVA05G19290, ONIVA05G19310, ONIVA05G19330, ONIVA05G19340, ONIVA05G19360, ONIVA05G19380, ONIVA05G19400, ONIVA05G19440, ONIVA05G19460, ONIVA05G19470, ONIVA05G19480, ONIVA05G19520, ONIVA05G19540, ONIVA05G19560, ONIVA05G19610, ONIVA05G19620, ONIVA05G19630, ONIVA05G19640,
ONIVA05G19660, ONIVA05G19670, ONIVA05G19680, ONIVA05G19700, ONIVA05G19710, ONIVA05G19720, ONIVA05G19750, ONIVA05G19790, ONIVA05G19850, ONIVA05G19900, ONIVA05G19930, ONIVA05G19940, ONIVA05G19960, ONIVA05G19970, ONIVA05G20020, ONIVA05G20030, ONIVA05G20060, ONIVA05G20080, ONIVA05G20090, ONIVA05G20100, ONIVA05G20120, ONIVA05G20170, ONIVA05G20190, ONIVA05G20210, ONIVA05G20240,
ONIVA05G20260, ONIVA05G20300, ONIVA05G20310, ONIVA05G20340, ONIVA05G20370, ONIVA05G20380, ONIVA05G20390, ONIVA05G20400, ONIVA05G20410, ONIVA05G20420, ONIVA05G20460, ONIVA05G20470, ONIVA05G20510, ONIVA05G20540, ONIVA05G20570, ONIVA05G20610, ONIVA05G20620, ONIVA05G20650, ONIVA05G20700, ONIVA05G20730, ONIVA05G20740, ONIVA05G20800, ONIVA05G20820, ONIVA05G20840, ONIVA05G20870,
ONIVA05G20880, ONIVA05G20890, ONIVA05G20900, ONIVA05G20970, ONIVA05G20980, ONIVA05G20990, ONIVA05G21030, ONIVA05G21040, ONIVA05G21060, ONIVA05G21080, ONIVA05G21090, ONIVA05G21100, ONIVA05G21120, ONIVA05G21230, ONIVA05G21280, ONIVA05G21310, ONIVA05G21330, ONIVA05G21340, ONIVA05G21370, ONIVA05G21380, ONIVA05G21390, ONIVA05G21400, ONIVA05G21410, ONIVA05G21450, ONIVA05G21500,
ONIVA05G21510, ONIVA05G21520, ONIVA05G21530, ONIVA05G21580, ONIVA05G21590, ONIVA05G21620, ONIVA05G21660, ONIVA05G21670, ONIVA05G21690, ONIVA05G21720, ONIVA05G21730, ONIVA05G21770, ONIVA05G21790, ONIVA05G21830, ONIVA05G21840, ONIVA05G21860, ONIVA05G21880, ONIVA05G21900, ONIVA05G21940, ONIVA05G21960, ONIVA05G21970, ONIVA05G22000, ONIVA05G22030, ONIVA05G22070, ONIVA05G22080,
ONIVA05G22090, ONIVA05G22160, ONIVA05G22180, ONIVA05G22200, ONIVA05G22220, ONIVA05G22230, ONIVA05G22240, ONIVA05G22270, ONIVA05G22280, ONIVA05G22290, ONIVA05G22300, ONIVA05G22310, ONIVA05G22320, ONIVA05G22340, ONIVA05G22360, ONIVA05G22430, ONIVA05G22450, ONIVA05G22460, ONIVA05G22470, ONIVA05G22480, ONIVA05G22490, ONIVA05G22500, ONIVA05G22510, ONIVA05G22520, ONIVA05G22550,
ONIVA05G22560, ONIVA05G22590, ONIVA05G22640, ONIVA05G22650, ONIVA05G22660, ONIVA05G22670, ONIVA05G22680, ONIVA05G22720, ONIVA05G22770, ONIVA05G22790, ONIVA05G22830, ONIVA05G22840, ONIVA05G22860, ONIVA05G22870, ONIVA05G22940, ONIVA05G22970, ONIVA05G22990, ONIVA05G23070, ONIVA05G23090, ONIVA05G23100, ONIVA05G23120, ONIVA05G23130, ONIVA05G23150, ONIVA05G23180, ONIVA05G23210,
ONIVA05G23240, ONIVA05G23250, ONIVA05G23270, ONIVA05G23280, ONIVA05G23330, ONIVA05G23340, ONIVA05G23360, ONIVA05G23410, ONIVA05G23420, ONIVA05G23430, ONIVA05G23460, ONIVA05G23470, ONIVA05G23500, ONIVA05G23510, ONIVA05G23540, ONIVA05G23630, ONIVA05G23660, ONIVA05G23670, ONIVA05G23680, ONIVA05G23730, ONIVA05G23740, ONIVA05G23760, ONIVA05G23780, ONIVA05G23790, ONIVA05G23800,
ONIVA05G23870, ONIVA05G23900, ONIVA05G23930, ONIVA05G23940, ONIVA05G23960, ONIVA05G23990, ONIVA05G24010, ONIVA05G24030, ONIVA05G24060, ONIVA05G24080, ONIVA05G24090, ONIVA05G24100, ONIVA05G24110, ONIVA05G24130, ONIVA05G24180, ONIVA05G24190, ONIVA05G24220, ONIVA05G24230, ONIVA05G24300, ONIVA05G24330, ONIVA05G24390, ONIVA05G24480, ONIVA05G24490, ONIVA05G24540, ONIVA05G24580,
ONIVA05G24590, ONIVA05G24650, ONIVA05G24660, ONIVA05G24730, ONIVA05G24740, ONIVA05G24750, ONIVA05G24780, ONIVA05G24850, ONIVA05G24920, ONIVA05G24940, ONIVA05G24970, ONIVA05G25000, ONIVA05G25010, ONIVA05G25040, ONIVA05G25100, ONIVA05G25110, ONIVA05G25120, ONIVA05G25140, ONIVA05G25180, ONIVA05G25210, ONIVA05G25220, ONIVA05G25230, ONIVA05G25240, ONIVA05G25250, ONIVA05G25280,
ONIVA05G25380, ONIVA05G25420, ONIVA05G25440, ONIVA05G25460, ONIVA05G25480, ONIVA05G25550, ONIVA05G25560, ONIVA05G25570, ONIVA05G25580, ONIVA05G25610, ONIVA05G25660, ONIVA05G25690, ONIVA05G25760, ONIVA05G25780, ONIVA05G25820, ONIVA05G25830, ONIVA05G25840, ONIVA05G25850, ONIVA05G25870, ONIVA05G25900, ONIVA05G25920, ONIVA05G25930, ONIVA05G25940, ONIVA05G25950, ONIVA05G25960,
ONIVA05G25970, ONIVA05G25980, ONIVA05G25990, ONIVA05G26000, ONIVA05G26010, ONIVA05G26020, ONIVA05G26050, ONIVA05G26090, ONIVA05G26100, ONIVA05G26120, ONIVA05G26130, ONIVA05G26140, ONIVA05G26150, ONIVA05G26160, ONIVA05G26170, ONIVA05G26210, ONIVA05G26230, ONIVA05G26240, ONIVA05G26250, ONIVA05G26260, ONIVA05G26270, ONIVA05G26320, ONIVA05G26360, ONIVA05G26380, ONIVA05G26440,
ONIVA05G26450, ONIVA05G26460, ONIVA05G26510, ONIVA05G26520, ONIVA05G26530, ONIVA05G26540, ONIVA05G26560, ONIVA05G26570, ONIVA05G26580, ONIVA05G26610, ONIVA05G26630, ONIVA05G26670, ONIVA05G26680, ONIVA05G26690, ONIVA05G26700, ONIVA05G26710, ONIVA05G26740, ONIVA05G26750, ONIVA05G26770, ONIVA05G26780, ONIVA05G26800, ONIVA05G26810, ONIVA05G26820, ONIVA05G26840, ONIVA05G26860,
ONIVA05G26890, ONIVA05G26900, ONIVA05G26910, ONIVA05G26920, ONIVA05G26940, ONIVA05G26950, ONIVA05G26970, ONIVA05G27000, ONIVA05G27010, ONIVA05G27090, ONIVA05G27100, ONIVA05G27130, ONIVA05G27170, ONIVA05G27180, ONIVA05G27230, ONIVA05G27240, ONIVA05G27280, ONIVA05G27340, ONIVA05G27570, ONIVA05G27590, ONIVA05G27600, ONIVA05G27650, ONIVA05G27660, ONIVA05G27680, ONIVA05G27690,
ONIVA05G27700, ONIVA05G27720, ONIVA05G27730, ONIVA05G27740, ONIVA05G27750, ONIVA05G27830, ONIVA05G27850, ONIVA05G27890, ONIVA05G27910, ONIVA05G27920, ONIVA05G27970, ONIVA05G28000, ONIVA05G28010, ONIVA05G28020, ONIVA05G28080, ONIVA05G28110, ONIVA05G28120, ONIVA05G28130, ONIVA05G28140, ONIVA05G28160, ONIVA05G28180, ONIVA05G28240, ONIVA05G28250, ONIVA05G28310, ONIVA05G28380,
ONIVA05G28450, ONIVA05G28460, ONIVA05G28470, ONIVA05G28480, ONIVA05G28490, ONIVA05G28500, ONIVA05G28530, ONIVA05G28580, ONIVA05G28600, ONIVA05G28610, ONIVA05G28630, ONIVA05G28640, ONIVA05G28660, ONIVA05G28700, ONIVA05G28720, ONIVA05G28730, ONIVA05G28740, ONIVA05G28750, ONIVA05G28760, ONIVA05G28810, ONIVA05G28830, ONIVA05G28870, ONIVA05G28890, ONIVA05G28900, ONIVA05G28930,
ONIVA05G28950, ONIVA05G28960, ONIVA05G28970, ONIVA05G29010, ONIVA05G29020, ONIVA05G29040, ONIVA05G29060, ONIVA05G29080, ONIVA05G29140, ONIVA05G29180, ONIVA05G29190, ONIVA05G29280, ONIVA05G29290, ONIVA05G29300, ONIVA05G29310, ONIVA05G29320, ONIVA05G29330, ONIVA05G29340, ONIVA05G29360, ONIVA05G29370, ONIVA05G29390, ONIVA05G29400, ONIVA05G29410, ONIVA05G29440, ONIVA05G29540,
ONIVA05G29550, ONIVA05G29640, ONIVA05G29670, ONIVA05G29680, ONIVA05G29700, ONIVA05G29740, ONIVA05G29760, ONIVA05G29790, ONIVA05G29800, ONIVA05G29810, ONIVA05G29820, ONIVA05G29830, ONIVA05G29840, ONIVA05G29850, ONIVA05G29870, ONIVA05G29880, ONIVA05G29910, ONIVA05G29930, ONIVA05G29940, ONIVA05G29960, ONIVA05G29970, ONIVA05G29990, ONIVA05G30000, ONIVA05G30040, ONIVA05G30060,
ONIVA05G30070, ONIVA05G30110, ONIVA05G30140, ONIVA05G30220, ONIVA05G30230, ONIVA05G30250, ONIVA06G00010, ONIVA06G00030, ONIVA06G00040, ONIVA06G00060, ONIVA06G00160, ONIVA06G00170, ONIVA06G00200, ONIVA06G00230, ONIVA06G00240, ONIVA06G00250, ONIVA06G00280, ONIVA06G00370, ONIVA06G00390, ONIVA06G00400, ONIVA06G00450, ONIVA06G00490, ONIVA06G00500, ONIVA06G00510, ONIVA06G00540,
ONIVA06G00570, ONIVA06G00590, ONIVA06G00600, ONIVA06G00660, ONIVA06G00680, ONIVA06G00700, ONIVA06G00710, ONIVA06G00740, ONIVA06G00750, ONIVA06G00760, ONIVA06G00850, ONIVA06G00870, ONIVA06G00880, ONIVA06G00900, ONIVA06G00940, ONIVA06G00950, ONIVA06G00960, ONIVA06G00970, ONIVA06G01010, ONIVA06G01090, ONIVA06G01120, ONIVA06G01150, ONIVA06G01180, ONIVA06G01250, ONIVA06G01260,
ONIVA06G01300, ONIVA06G01330, ONIVA06G01340, ONIVA06G01350, ONIVA06G01370, ONIVA06G01380, ONIVA06G01400, ONIVA06G01430, ONIVA06G01440, ONIVA06G01450, ONIVA06G01470, ONIVA06G01480, ONIVA06G01490, ONIVA06G01500, ONIVA06G01520, ONIVA06G01550, ONIVA06G01580, ONIVA06G01620, ONIVA06G01630, ONIVA06G01640, ONIVA06G01680, ONIVA06G01770, ONIVA06G01800, ONIVA06G01810, ONIVA06G01860,
ONIVA06G01920, ONIVA06G01930, ONIVA06G01980, ONIVA06G01990, ONIVA06G02020, ONIVA06G02030, ONIVA06G02040, ONIVA06G02060, ONIVA06G02070, ONIVA06G02080, ONIVA06G02090, ONIVA06G02110, ONIVA06G02130, ONIVA06G02140, ONIVA06G02160, ONIVA06G02170, ONIVA06G02180, ONIVA06G02220, ONIVA06G02240, ONIVA06G02250, ONIVA06G02270, ONIVA06G02320, ONIVA06G02340, ONIVA06G02350, ONIVA06G02360,
ONIVA06G02410, ONIVA06G02420, ONIVA06G02460, ONIVA06G02490, ONIVA06G02550, ONIVA06G02560, ONIVA06G02590, ONIVA06G02640, ONIVA06G02680, ONIVA06G02700, ONIVA06G02740, ONIVA06G02750, ONIVA06G02770, ONIVA06G02780, ONIVA06G02800, ONIVA06G02820, ONIVA06G02840, ONIVA06G02850, ONIVA06G02860, ONIVA06G02880, ONIVA06G02890, ONIVA06G02900, ONIVA06G02930, ONIVA06G02940, ONIVA06G02950,
ONIVA06G02960, ONIVA06G02970, ONIVA06G02980, ONIVA06G03000, ONIVA06G03050, ONIVA06G03080, ONIVA06G03120, ONIVA06G03140, ONIVA06G03150, ONIVA06G03220, ONIVA06G03270, ONIVA06G03290, ONIVA06G03340, ONIVA06G03380, ONIVA06G03420, ONIVA06G03460, ONIVA06G03510, ONIVA06G03530, ONIVA06G03570, ONIVA06G03580, ONIVA06G03600, ONIVA06G03620, ONIVA06G03640, ONIVA06G03660, ONIVA06G03670,
ONIVA06G03680, ONIVA06G03750, ONIVA06G03760, ONIVA06G03770, ONIVA06G03780, ONIVA06G03810, ONIVA06G03840, ONIVA06G03880, ONIVA06G03890, ONIVA06G03910, ONIVA06G03920, ONIVA06G03960, ONIVA06G03980, ONIVA06G03990, ONIVA06G04000, ONIVA06G04040, ONIVA06G04060, ONIVA06G04090, ONIVA06G04100, ONIVA06G04110, ONIVA06G04140, ONIVA06G04150, ONIVA06G04210, ONIVA06G04230, ONIVA06G04290,
ONIVA06G04310, ONIVA06G04320, ONIVA06G04330, ONIVA06G04340, ONIVA06G04390, ONIVA06G04420, ONIVA06G04430, ONIVA06G04440, ONIVA06G04450, ONIVA06G04460, ONIVA06G04480, ONIVA06G04500, ONIVA06G04550, ONIVA06G04620, ONIVA06G04640, ONIVA06G04710, ONIVA06G04730, ONIVA06G04800, ONIVA06G04820, ONIVA06G04830, ONIVA06G04840, ONIVA06G04860, ONIVA06G04910, ONIVA06G04950, ONIVA06G04960,
ONIVA06G04990, ONIVA06G05020, ONIVA06G05080, ONIVA06G05110, ONIVA06G05150, ONIVA06G05160, ONIVA06G05230, ONIVA06G05240, ONIVA06G05250, ONIVA06G05260, ONIVA06G05280, ONIVA06G05310, ONIVA06G05330, ONIVA06G05340, ONIVA06G05350, ONIVA06G05380, ONIVA06G05390, ONIVA06G05410, ONIVA06G05440, ONIVA06G05450, ONIVA06G05470, ONIVA06G05520, ONIVA06G05610, ONIVA06G05630, ONIVA06G05680,
ONIVA06G05700, ONIVA06G05720, ONIVA06G05740, ONIVA06G05750, ONIVA06G05760, ONIVA06G05780, ONIVA06G05840, ONIVA06G05880, ONIVA06G05890, ONIVA06G05900, ONIVA06G05930, ONIVA06G05950, ONIVA06G05990, ONIVA06G06000, ONIVA06G06010, ONIVA06G06030, ONIVA06G06050, ONIVA06G06070, ONIVA06G06110, ONIVA06G06130, ONIVA06G06140, ONIVA06G06210, ONIVA06G06230, ONIVA06G06250, ONIVA06G06270,
ONIVA06G06280, ONIVA06G06300, ONIVA06G06310, ONIVA06G06330, ONIVA06G06350, ONIVA06G06400, ONIVA06G06410, ONIVA06G06420, ONIVA06G06440, ONIVA06G06460, ONIVA06G06480, ONIVA06G06500, ONIVA06G06590, ONIVA06G06620, ONIVA06G06650, ONIVA06G06670, ONIVA06G06680, ONIVA06G06710, ONIVA06G06720, ONIVA06G06740, ONIVA06G06750, ONIVA06G06810, ONIVA06G06830, ONIVA06G06850, ONIVA06G06870,
ONIVA06G06910, ONIVA06G06930, ONIVA06G06970, ONIVA06G06980, ONIVA06G07000, ONIVA06G07010, ONIVA06G07060, ONIVA06G07070, ONIVA06G07110, ONIVA06G07120, ONIVA06G07130, ONIVA06G07140, ONIVA06G07150, ONIVA06G07200, ONIVA06G07210, ONIVA06G07240, ONIVA06G07250, ONIVA06G07270, ONIVA06G07290, ONIVA06G07310, ONIVA06G07320, ONIVA06G07330, ONIVA06G07350, ONIVA06G07370, ONIVA06G07380,
ONIVA06G07390, ONIVA06G07400, ONIVA06G07500, ONIVA06G07550, ONIVA06G07560, ONIVA06G07580, ONIVA06G07630, ONIVA06G07690, ONIVA06G07740, ONIVA06G07750, ONIVA06G07770, ONIVA06G07800, ONIVA06G07810, ONIVA06G07850, ONIVA06G07870, ONIVA06G07880, ONIVA06G07900, ONIVA06G07910, ONIVA06G07950, ONIVA06G07980, ONIVA06G07990, ONIVA06G08010, ONIVA06G08020, ONIVA06G08030, ONIVA06G08060,
ONIVA06G08070, ONIVA06G08080, ONIVA06G08100, ONIVA06G08130, ONIVA06G08210, ONIVA06G08220, ONIVA06G08240, ONIVA06G08250, ONIVA06G08300, ONIVA06G08310, ONIVA06G08380, ONIVA06G08390, ONIVA06G08400, ONIVA06G08420, ONIVA06G08440, ONIVA06G08460, ONIVA06G08470, ONIVA06G08540, ONIVA06G08550, ONIVA06G08560, ONIVA06G08570, ONIVA06G08580, ONIVA06G08590, ONIVA06G08600, ONIVA06G08610,
ONIVA06G08620, ONIVA06G08650, ONIVA06G08660, ONIVA06G08670, ONIVA06G08690, ONIVA06G08730, ONIVA06G08760, ONIVA06G08790, ONIVA06G08800, ONIVA06G08830, ONIVA06G08850, ONIVA06G08890, ONIVA06G08930, ONIVA06G08950, ONIVA06G08960, ONIVA06G08970, ONIVA06G08980, ONIVA06G08990, ONIVA06G09030, ONIVA06G09050, ONIVA06G09060, ONIVA06G09090, ONIVA06G09100, ONIVA06G09110, ONIVA06G09140,
ONIVA06G09150, ONIVA06G09170, ONIVA06G09180, ONIVA06G09190, ONIVA06G09200, ONIVA06G09220, ONIVA06G09230, ONIVA06G09240, ONIVA06G09270, ONIVA06G09290, ONIVA06G09310, ONIVA06G09320, ONIVA06G09330, ONIVA06G09380, ONIVA06G09400, ONIVA06G09420, ONIVA06G09430, ONIVA06G09450, ONIVA06G09470, ONIVA06G09490, ONIVA06G09500, ONIVA06G09530, ONIVA06G09540, ONIVA06G09580, ONIVA06G09590,
ONIVA06G09610, ONIVA06G09630, ONIVA06G09650, ONIVA06G09680, ONIVA06G09700, ONIVA06G09710, ONIVA06G09720, ONIVA06G09760, ONIVA06G09780, ONIVA06G09790, ONIVA06G09820, ONIVA06G09830, ONIVA06G09900, ONIVA06G09910, ONIVA06G09970, ONIVA06G09980, ONIVA06G09990, ONIVA06G10010, ONIVA06G10020, ONIVA06G10030, ONIVA06G10040, ONIVA06G10110, ONIVA06G10130, ONIVA06G10140, ONIVA06G10150,
ONIVA06G10170, ONIVA06G10230, ONIVA06G10250, ONIVA06G10280, ONIVA06G10310, ONIVA06G10360, ONIVA06G10370, ONIVA06G10390, ONIVA06G10400, ONIVA06G10410, ONIVA06G10470, ONIVA06G10480, ONIVA06G10510, ONIVA06G10520, ONIVA06G10550, ONIVA06G10560, ONIVA06G10630, ONIVA06G10640, ONIVA06G10670, ONIVA06G10680, ONIVA06G10690, ONIVA06G10700, ONIVA06G10710, ONIVA06G10740, ONIVA06G10790,
ONIVA06G10810, ONIVA06G10820, ONIVA06G10840, ONIVA06G10860, ONIVA06G10870, ONIVA06G10900, ONIVA06G10920, ONIVA06G10950, ONIVA06G10960, ONIVA06G10970, ONIVA06G10980, ONIVA06G11000, ONIVA06G11020, ONIVA06G11030, ONIVA06G11040, ONIVA06G11080, ONIVA06G11090, ONIVA06G11110, ONIVA06G11120, ONIVA06G11150, ONIVA06G11160, ONIVA06G11170, ONIVA06G11190, ONIVA06G11230, ONIVA06G11270,
ONIVA06G11280, ONIVA06G11290, ONIVA06G11300, ONIVA06G11320, ONIVA06G11340, ONIVA06G11350, ONIVA06G11370, ONIVA06G11380, ONIVA06G11390, ONIVA06G11410, ONIVA06G11420, ONIVA06G11430, ONIVA06G11460, ONIVA06G11490, ONIVA06G11520, ONIVA06G11530, ONIVA06G11540, ONIVA06G11570, ONIVA06G11610, ONIVA06G11620, ONIVA06G11660, ONIVA06G11680, ONIVA06G11690, ONIVA06G11710, ONIVA06G11720,
ONIVA06G11780, ONIVA06G11790, ONIVA06G11810, ONIVA06G11820, ONIVA06G11830, ONIVA06G11840, ONIVA06G11900, ONIVA06G11920, ONIVA06G11930, ONIVA06G11950, ONIVA06G11960, ONIVA06G11990, ONIVA06G12030, ONIVA06G12040, ONIVA06G12150, ONIVA06G12180, ONIVA06G12200, ONIVA06G12230, ONIVA06G12270, ONIVA06G12310, ONIVA06G12340, ONIVA06G12350, ONIVA06G12360, ONIVA06G12420, ONIVA06G12430,
ONIVA06G12440, ONIVA06G12450, ONIVA06G12480, ONIVA06G12530, ONIVA06G12620, ONIVA06G12660, ONIVA06G12700, ONIVA06G12720, ONIVA06G12730, ONIVA06G12770, ONIVA06G12800, ONIVA06G12810, ONIVA06G12840, ONIVA06G12850, ONIVA06G12860, ONIVA06G12870, ONIVA06G12880, ONIVA06G12890, ONIVA06G12920, ONIVA06G12940, ONIVA06G12950, ONIVA06G12970, ONIVA06G13000, ONIVA06G13010, ONIVA06G13060,
ONIVA06G13150, ONIVA06G13170, ONIVA06G13180, ONIVA06G13250, ONIVA06G13300, ONIVA06G13320, ONIVA06G13330, ONIVA06G13350, ONIVA06G13370, ONIVA06G13390, ONIVA06G13500, ONIVA06G13530, ONIVA06G13560, ONIVA06G13570, ONIVA06G13580, ONIVA06G13630, ONIVA06G13640, ONIVA06G13650, ONIVA06G13660, ONIVA06G13670, ONIVA06G13690, ONIVA06G13700, ONIVA06G13710, ONIVA06G13730, ONIVA06G13740,
ONIVA06G13760, ONIVA06G13770, ONIVA06G13810, ONIVA06G13840, ONIVA06G13940, ONIVA06G13950, ONIVA06G13970, ONIVA06G13980, ONIVA06G13990, ONIVA06G14020, ONIVA06G14120, ONIVA06G14210, ONIVA06G14250, ONIVA06G14260, ONIVA06G14290, ONIVA06G14360, ONIVA06G14370, ONIVA06G14380, ONIVA06G14390, ONIVA06G14400, ONIVA06G14450, ONIVA06G14460, ONIVA06G14500, ONIVA06G14540, ONIVA06G14550,
ONIVA06G14560, ONIVA06G14570, ONIVA06G14580, ONIVA06G14610, ONIVA06G14620, ONIVA06G14630, ONIVA06G14640, ONIVA06G14660, ONIVA06G14710, ONIVA06G14720, ONIVA06G14730, ONIVA06G14740, ONIVA06G14750, ONIVA06G14760, ONIVA06G14870, ONIVA06G14880, ONIVA06G14900, ONIVA06G14920, ONIVA06G14930, ONIVA06G14980, ONIVA06G15000, ONIVA06G15020, ONIVA06G15030, ONIVA06G15050, ONIVA06G15060,
ONIVA06G15110, ONIVA06G15120, ONIVA06G15190, ONIVA06G15230, ONIVA06G15240, ONIVA06G15260, ONIVA06G15270, ONIVA06G15280, ONIVA06G15300, ONIVA06G15310, ONIVA06G15320, ONIVA06G15330, ONIVA06G15340, ONIVA06G15370, ONIVA06G15400, ONIVA06G15440, ONIVA06G15460, ONIVA06G15470, ONIVA06G15490, ONIVA06G15520, ONIVA06G15540, ONIVA06G15570, ONIVA06G15580, ONIVA06G15680, ONIVA06G15690,
ONIVA06G15700, ONIVA06G15710, ONIVA06G15740, ONIVA06G15760, ONIVA06G15780, ONIVA06G15800, ONIVA06G15820, ONIVA06G15870, ONIVA06G15890, ONIVA06G15910, ONIVA06G15940, ONIVA06G15970, ONIVA06G16000, ONIVA06G16020, ONIVA06G16040, ONIVA06G16110, ONIVA06G16150, ONIVA06G16180, ONIVA06G16220, ONIVA06G16230, ONIVA06G16240, ONIVA06G16260, ONIVA06G16270, ONIVA06G16340, ONIVA06G16370,
ONIVA06G16450, ONIVA06G16530, ONIVA06G16570, ONIVA06G16600, ONIVA06G16670, ONIVA06G16690, ONIVA06G16710, ONIVA06G16720, ONIVA06G16730, ONIVA06G16750, ONIVA06G16780, ONIVA06G16790, ONIVA06G16840, ONIVA06G16880, ONIVA06G16930, ONIVA06G16940, ONIVA06G17010, ONIVA06G17070, ONIVA06G17100, ONIVA06G17150, ONIVA06G17160, ONIVA06G17180, ONIVA06G17220, ONIVA06G17240, ONIVA06G17250,
ONIVA06G17270, ONIVA06G17330, ONIVA06G17360, ONIVA06G17390, ONIVA06G17450, ONIVA06G17470, ONIVA06G17560, ONIVA06G17570, ONIVA06G17590, ONIVA06G17610, ONIVA06G17620, ONIVA06G17640, ONIVA06G17670, ONIVA06G17760, ONIVA06G17910, ONIVA06G17930, ONIVA06G17950, ONIVA06G17970, ONIVA06G18030, ONIVA06G18040, ONIVA06G18060, ONIVA06G18090, ONIVA06G18150, ONIVA06G18160, ONIVA06G18180,
ONIVA06G18230, ONIVA06G18240, ONIVA06G18280, ONIVA06G18290, ONIVA06G18410, ONIVA06G18440, ONIVA06G18460, ONIVA06G18470, ONIVA06G18500, ONIVA06G18520, ONIVA06G18570, ONIVA06G18590, ONIVA06G18600, ONIVA06G18610, ONIVA06G18620, ONIVA06G18650, ONIVA06G18730, ONIVA06G18760, ONIVA06G18780, ONIVA06G18790, ONIVA06G18810, ONIVA06G18870, ONIVA06G18880, ONIVA06G18910, ONIVA06G18950,
ONIVA06G18960, ONIVA06G18970, ONIVA06G18980, ONIVA06G19000, ONIVA06G19020, ONIVA06G19070, ONIVA06G19090, ONIVA06G19120, ONIVA06G19150, ONIVA06G19160, ONIVA06G19200, ONIVA06G19210, ONIVA06G19220, ONIVA06G19230, ONIVA06G19250, ONIVA06G19260, ONIVA06G19280, ONIVA06G19320, ONIVA06G19330, ONIVA06G19360, ONIVA06G19380, ONIVA06G19390, ONIVA06G19440, ONIVA06G19500, ONIVA06G19520,
ONIVA06G19540, ONIVA06G19560, ONIVA06G19610, ONIVA06G19640, ONIVA06G19650, ONIVA06G19680, ONIVA06G19690, ONIVA06G19700, ONIVA06G19740, ONIVA06G19750, ONIVA06G19760, ONIVA06G19780, ONIVA06G19800, ONIVA06G19830, ONIVA06G19850, ONIVA06G19900, ONIVA06G19910, ONIVA06G19950, ONIVA06G20010, ONIVA06G20020, ONIVA06G20050, ONIVA06G20130, ONIVA06G20150, ONIVA06G20190, ONIVA06G20210,
ONIVA06G20220, ONIVA06G20230, ONIVA06G20270, ONIVA06G20350, ONIVA06G20380, ONIVA06G20390, ONIVA06G20400, ONIVA06G20420, ONIVA06G20510, ONIVA06G20520, ONIVA06G20530, ONIVA06G20550, ONIVA06G20560, ONIVA06G20610, ONIVA06G20620, ONIVA06G20630, ONIVA06G20640, ONIVA06G20650, ONIVA06G20660, ONIVA06G20670, ONIVA06G20680, ONIVA06G20690, ONIVA06G20710, ONIVA06G20730, ONIVA06G20750,
ONIVA06G20760, ONIVA06G20780, ONIVA06G20790, ONIVA06G20800, ONIVA06G20840, ONIVA06G20850, ONIVA06G20940, ONIVA06G20950, ONIVA06G20960, ONIVA06G21030, ONIVA06G21040, ONIVA06G21160, ONIVA06G21220, ONIVA06G21230, ONIVA06G21240, ONIVA06G21300, ONIVA06G21400, ONIVA06G21410, ONIVA06G21420, ONIVA06G21450, ONIVA06G21550, ONIVA06G21580, ONIVA06G21600, ONIVA06G21660, ONIVA06G21700,
ONIVA06G21710, ONIVA06G21730, ONIVA06G21750, ONIVA06G21760, ONIVA06G21790, ONIVA06G21840, ONIVA06G21860, ONIVA06G21880, ONIVA06G21920, ONIVA06G22000, ONIVA06G22010, ONIVA06G22080, ONIVA06G22100, ONIVA06G22110, ONIVA06G22140, ONIVA06G22150, ONIVA06G22170, ONIVA06G22200, ONIVA06G22210, ONIVA06G22270, ONIVA06G22280, ONIVA06G22300, ONIVA06G22310, ONIVA06G22330, ONIVA06G22340,
ONIVA06G22350, ONIVA06G22360, ONIVA06G22390, ONIVA06G22420, ONIVA06G22440, ONIVA06G22460, ONIVA06G22470, ONIVA06G22520, ONIVA06G22530, ONIVA06G22540, ONIVA06G22550, ONIVA06G22580, ONIVA06G22600, ONIVA06G22690, ONIVA06G22740, ONIVA06G22750, ONIVA06G22760, ONIVA06G22770, ONIVA06G22790, ONIVA06G22800, ONIVA06G22830, ONIVA06G22840, ONIVA06G22880, ONIVA06G22930, ONIVA06G23010,
ONIVA06G23020, ONIVA06G23040, ONIVA06G23060, ONIVA06G23170, ONIVA06G23180, ONIVA06G23190, ONIVA06G23220, ONIVA06G23370, ONIVA06G23390, ONIVA06G23440, ONIVA06G23630, ONIVA06G23650, ONIVA06G23680, ONIVA06G23700, ONIVA06G23770, ONIVA06G23780, ONIVA06G23790, ONIVA06G23800, ONIVA06G23830, ONIVA06G23840, ONIVA06G23860, ONIVA06G23880, ONIVA06G23900, ONIVA06G23910, ONIVA06G23920,
ONIVA06G23930, ONIVA06G23950, ONIVA06G23960, ONIVA06G23980, ONIVA06G24030, ONIVA06G24050, ONIVA06G24070, ONIVA06G24090, ONIVA06G24100, ONIVA06G24120, ONIVA06G24130, ONIVA06G24140, ONIVA06G24200, ONIVA06G24210, ONIVA06G24260, ONIVA06G24310, ONIVA06G24330, ONIVA06G24420, ONIVA06G24460, ONIVA06G24470, ONIVA06G24490, ONIVA06G24500, ONIVA06G24540, ONIVA06G24590, ONIVA06G24650,
ONIVA06G24660, ONIVA06G24670, ONIVA06G24700, ONIVA06G24710, ONIVA06G24730, ONIVA06G24740, ONIVA06G24750, ONIVA06G24760, ONIVA06G24790, ONIVA06G24810, ONIVA06G24820, ONIVA06G24840, ONIVA06G24900, ONIVA06G24960, ONIVA06G24980, ONIVA06G25000, ONIVA06G25010, ONIVA06G25040, ONIVA06G25050, ONIVA06G25060, ONIVA06G25090, ONIVA06G25100, ONIVA06G25110, ONIVA06G25140, ONIVA06G25150,
ONIVA06G25180, ONIVA06G25190, ONIVA06G25210, ONIVA06G25220, ONIVA06G25240, ONIVA06G25250, ONIVA06G25260, ONIVA06G25280, ONIVA06G25290, ONIVA06G25320, ONIVA06G25340, ONIVA06G25380, ONIVA06G25390, ONIVA06G25400, ONIVA06G25410, ONIVA06G25440, ONIVA06G25450, ONIVA06G25480, ONIVA06G25500, ONIVA06G25510, ONIVA06G25580, ONIVA06G25590, ONIVA06G25620, ONIVA06G25630, ONIVA06G25660,
ONIVA06G25680, ONIVA06G25710, ONIVA06G25720, ONIVA06G25730, ONIVA06G25740, ONIVA06G25760, ONIVA06G25790, ONIVA06G25850, ONIVA06G25860, ONIVA06G25870, ONIVA06G25880, ONIVA06G25890, ONIVA06G25900, ONIVA06G25910, ONIVA06G25920, ONIVA06G25930, ONIVA06G25950, ONIVA06G25960, ONIVA06G25990, ONIVA06G26010, ONIVA06G26040, ONIVA06G26050, ONIVA06G26060, ONIVA06G26070, ONIVA06G26080,
ONIVA06G26100, ONIVA06G26120, ONIVA06G26130, ONIVA06G26140, ONIVA06G26150, ONIVA06G26170, ONIVA06G26180, ONIVA06G26220, ONIVA06G26230, ONIVA06G26270, ONIVA06G26310, ONIVA06G26360, ONIVA06G26370, ONIVA06G26380, ONIVA06G26400, ONIVA06G26430, ONIVA06G26440, ONIVA06G26450, ONIVA06G26510, ONIVA06G26530, ONIVA06G26540, ONIVA06G26570, ONIVA06G26610, ONIVA06G26630, ONIVA06G26640,
ONIVA06G26720, ONIVA06G26750, ONIVA06G26760, ONIVA06G26770, ONIVA06G26780, ONIVA06G26790, ONIVA06G26800, ONIVA06G26820, ONIVA06G26830, ONIVA06G26840, ONIVA06G26920, ONIVA06G26950, ONIVA06G26960, ONIVA06G26970, ONIVA06G26990, ONIVA06G27080, ONIVA06G27090, ONIVA06G27100, ONIVA06G27140, ONIVA06G27170, ONIVA06G27180, ONIVA06G27190, ONIVA06G27200, ONIVA06G27230, ONIVA06G27250,
ONIVA06G27260, ONIVA06G27270, ONIVA06G27280, ONIVA06G27410, ONIVA06G27450, ONIVA06G27460, ONIVA06G27480, ONIVA06G27490, ONIVA06G27500, ONIVA06G27530, ONIVA06G27540, ONIVA06G27550, ONIVA06G27560, ONIVA06G27570, ONIVA06G27610, ONIVA06G27620, ONIVA06G27630, ONIVA06G27640, ONIVA06G27650, ONIVA06G27670, ONIVA06G27690, ONIVA06G27710, ONIVA06G27730, ONIVA06G27900, ONIVA06G27910,
ONIVA06G27930, ONIVA06G27940, ONIVA06G27950, ONIVA06G27960, ONIVA06G27990, ONIVA06G28000, ONIVA06G28020, ONIVA06G28030, ONIVA06G28040, ONIVA06G28050, ONIVA06G28070, ONIVA06G28080, ONIVA06G28090, ONIVA06G28110, ONIVA06G28140, ONIVA06G28190, ONIVA06G28220, ONIVA06G28230, ONIVA06G28240, ONIVA06G28260, ONIVA06G28290, ONIVA06G28300, ONIVA06G28320, ONIVA06G28330, ONIVA06G28350,
ONIVA06G28360, ONIVA06G28370, ONIVA06G28380, ONIVA06G28390, ONIVA06G28410, ONIVA06G28440, ONIVA06G28470, ONIVA06G28500, ONIVA06G28510, ONIVA06G28520, ONIVA06G28530, ONIVA06G28540, ONIVA06G28550, ONIVA06G28570, ONIVA06G28640, ONIVA06G28660, ONIVA06G28670, ONIVA06G28700, ONIVA06G28720, ONIVA06G28750, ONIVA06G28760, ONIVA06G28820, ONIVA06G28830, ONIVA06G28850, ONIVA06G28860,
ONIVA06G28870, ONIVA06G28880, ONIVA06G28910, ONIVA06G28920, ONIVA06G28930, ONIVA06G28940, ONIVA06G28960, ONIVA06G28970, ONIVA06G29010, ONIVA06G29020, ONIVA06G29060, ONIVA06G29110, ONIVA06G29140, ONIVA06G29170, ONIVA06G29210, ONIVA06G29220, ONIVA06G29230, ONIVA06G29250, ONIVA06G29270, ONIVA06G29300, ONIVA06G29360, ONIVA06G29390, ONIVA06G29400, ONIVA06G29420, ONIVA06G29450,
ONIVA06G29490, ONIVA06G29540, ONIVA06G29550, ONIVA06G29560, ONIVA06G29570, ONIVA06G29580, ONIVA06G29590, ONIVA06G29620, ONIVA06G29630, ONIVA06G29670, ONIVA06G29710, ONIVA06G29720, ONIVA06G29730, ONIVA06G29740, ONIVA06G29760, ONIVA06G29770, ONIVA06G29790, ONIVA06G29820, ONIVA06G29850, ONIVA06G29870, ONIVA06G29890, ONIVA06G29900, ONIVA06G29910, ONIVA06G29930, ONIVA06G29960,
ONIVA06G30000, ONIVA06G30010, ONIVA06G30020, ONIVA06G30040, ONIVA06G30070, ONIVA06G30150, ONIVA06G30240, ONIVA06G30260, ONIVA06G30270, ONIVA06G30280, ONIVA06G30500, ONIVA06G30520, ONIVA06G30540, ONIVA06G30560, ONIVA06G30590, ONIVA06G30630, ONIVA06G30690, ONIVA06G30720, ONIVA06G30730, ONIVA06G30760, ONIVA06G30770, ONIVA06G30780, ONIVA06G30790, ONIVA06G30830, ONIVA06G30870,
ONIVA06G30880, ONIVA06G30910, ONIVA06G30930, ONIVA06G30960, ONIVA06G30980, ONIVA06G31010, ONIVA06G31020, ONIVA06G31060, ONIVA06G31090, ONIVA06G31100, ONIVA06G31120, ONIVA06G31130, ONIVA06G31180, ONIVA06G31190, ONIVA06G31200, ONIVA06G31210, ONIVA06G31220, ONIVA06G31290, ONIVA06G31320, ONIVA06G31370, ONIVA06G31380, ONIVA06G31400, ONIVA06G31420, ONIVA06G31450, ONIVA06G31500,
ONIVA06G31510, ONIVA06G31520, ONIVA06G31540, ONIVA07G00020, ONIVA07G00040, ONIVA07G00070, ONIVA07G00120, ONIVA07G00130, ONIVA07G00140, ONIVA07G00240, ONIVA07G00260, ONIVA07G00270, ONIVA07G00280, ONIVA07G00290, ONIVA07G00330, ONIVA07G00350, ONIVA07G00380, ONIVA07G00390, ONIVA07G00400, ONIVA07G00430, ONIVA07G00450, ONIVA07G00460, ONIVA07G00470, ONIVA07G00480, ONIVA07G00520,
ONIVA07G00530, ONIVA07G00540, ONIVA07G00550, ONIVA07G00580, ONIVA07G00590, ONIVA07G00610, ONIVA07G00620, ONIVA07G00630, ONIVA07G00640, ONIVA07G00650, ONIVA07G00670, ONIVA07G00690, ONIVA07G00710, ONIVA07G00720, ONIVA07G00760, ONIVA07G00780, ONIVA07G00870, ONIVA07G00920, ONIVA07G00950, ONIVA07G00960, ONIVA07G00970, ONIVA07G00980, ONIVA07G00990, ONIVA07G01040, ONIVA07G01050,
ONIVA07G01130, ONIVA07G01160, ONIVA07G01170, ONIVA07G01180, ONIVA07G01190, ONIVA07G01260, ONIVA07G01290, ONIVA07G01300, ONIVA07G01310, ONIVA07G01330, ONIVA07G01340, ONIVA07G01360, ONIVA07G01380, ONIVA07G01400, ONIVA07G01410, ONIVA07G01450, ONIVA07G01490, ONIVA07G01500, ONIVA07G01530, ONIVA07G01540, ONIVA07G01620, ONIVA07G01640, ONIVA07G01650, ONIVA07G01660, ONIVA07G01670
